Sulfur metabolism - Coregonus clupeaformis (lake whitefish)
KEGG pathway cclu00920
Organism: Coregonus clupeaformis (lake whitefish) (Eukaryotes > Animals > Fishes > other Teleostei)
Genes are placed on KEGG's reference pathway by orthology. The organism may not use every step.
Class: Metabolism > Energy metabolism

Sulfur is an essential element for life and the metabolism of organic sulfur compounds plays an important role in the global sulfur cycle. Sulfur occurs in various oxidation states ranging from +6 in sulfate to -2 in sulfide (H2S). Sulfate reduction can occur in both an energy consuming assimilatory pathway and an energy producing dissimilatory pathway. The assimilatory pathway, which is found in a wide range of organisms, produces reduced sulfur compounds for the biosynthesis of S-containing amino acids and does not lead to direct excretion of sulfide. In the dissimilatory pathway, which is restricted to obligatory anaerobic bacterial and archaeal lineages, sulfate (or sulfur) is the terminal electron acceptor of the respiratory chain producing large quantities of inorganic sulfide. Both pathways start from the activation of sulfate by reaction with ATP to form adenylyl sulfate (APS). In the assimilatory pathway APS is converted to 3'-phosphoadenylyl sulfate (PAPS) and then reduced to sulfite, and sulfite is further reduced to sulfide by the assimilatory sulfite reductase. In the dissimilatory pathway APS is directly reduced to sulfite, and sulfite is further reduced to sulfide by the dissimilatory sulfite reductase. The capacity for oxidation of sulfur is quite widespread among bacteria and archaea, comprising phototrophs and chemolithoautotrophs. The SOX (sulfur-oxidation) system is a well-known sulfur oxidation pathway and is found in both photosynthetic and non-photosynthetic sulfur-oxidizing bacteria. Green sulfur bacteria and purple sulfur bacteria carry out anoxygenic photosynthesis with reduced sulfur compounds such as sulfide and elemental sulfur, as well as thiosulfate (in some species with the SOX system), as the electron donor for photoautotrophic growth. In some chemolithoautotrophic sulfur oxidizers (such as Thiobacillus denitrificans), it has been suggested that dissimilatory sulfur reduction enzymes operate in the reverse direction, forming a sulfur oxidation pathway from sulfite to APS and then to sulfate.

## Reactions
Sulfate <=> Adenylyl sulfate. ATP + Sulfate <=> Diphosphate + Adenylyl sulfate (R00529, EC 2.7.7.4). Catalysed by 3'-phosphoadenosine 5'-phosphosulfate synthase: 121533229, 121553347, 121580651.
Adenylyl sulfate => 3'-Phosphoadenylyl sulfate. ATP + Adenylyl sulfate <=> ADP + 3'-Phosphoadenylyl sulfate (R00509, EC 2.7.1.25). Catalysed by 3'-phosphoadenosine 5'-phosphosulfate synthase: 121533229, 121553347, 121580651.
3'-Phosphoadenylyl sulfate => Adenylyl sulfate. 3'-Phosphoadenylyl sulfate + H2O <=> Adenylyl sulfate + Orthophosphate (R00508, EC 3.1.3.7). Catalysed by 3'(2'), 5'-bisphosphate nucleotidase: bpnt1 (121548592); Golgi-resident PAP phosphatase: 121535119.
Sulfite => Sulfate. Sulfite + Oxygen + H2O <=> Sulfate + Hydrogen peroxide (R00533, EC 1.8.3.1). Catalysed by sulfite oxidase: suox (121577837).
S-Sulfanylglutathione => Sulfite. S-Sulfanylglutathione + Oxygen + H2O <=> Glutathione + Sulfite (R08678, EC 1.13.11.18). Catalysed by sulfur dioxygenase: 121566207.
Methanethiol => Hydrogen sulfide. Methanethiol + Oxygen + H2O <=> Hydrogen sulfide + Formaldehyde + Hydrogen peroxide (R01851, EC 1.8.3.4). Catalysed by methanethiol oxidase: selenbp1 (121543285).
Thiosulfate => Sulfite. Thiosulfate + Cyanide ion <=> Sulfite + Thiocyanate (R01931, EC 2.8.1.1). Catalysed by thiosulfate/3-mercaptopyruvate sulfurtransferase: 121550245, 121555862, mpst (121570587).
